Pentose phosphate pathway in Pandion haliaetus

Class: Carbohydrate degradation. Proteins placed by automatic annotation (unreviewed entries).

Sub-pathway: D-ribose 5-phosphate from D-ribulose 5-phosphate (non-oxidative stage)
Step 1 of 1: ribose-5-phosphate isomerase (EC 5.3.1.6). Genes: Rpia (PANHAL_R07337, A0A7L2WTR3)
  aldehydo-D-ribose 5-phosphate = D-ribulose 5-phosphate [RHEA:14657]

Sub-pathway: D-glyceraldehyde 3-phosphate and beta-D-fructose 6-phosphate from D-ribose 5-phosphate and D-xylulose 5-phosphate (non-oxidative stage)
Step 2 of 3: transaldolase (EC 2.2.1.2). Genes: Taldo1 (PANHAL_R12066, A0A7L2WT37)
  D-sedoheptulose 7-phosphate + D-glyceraldehyde 3-phosphate = D-erythrose 4-phosphate + beta-D-fructose 6-phosphate [RHEA:17053]

Sub-pathway: D-ribulose 5-phosphate from D-glucose 6-phosphate (oxidative stage)
Step 2 of 3: 6-phosphogluconolactonase (EC 3.1.1.31). Genes: Pgls_0 (PANHAL_R03363, A0A7L2WT26)
  6-phospho-D-glucono-1,5-lactone + H2O = 6-phospho-D-gluconate + H(+) [RHEA:12556]
Step 2 of 3: 6-phosphogluconolactonase (EC 3.1.1.31); glucose-6-phosphate dehydrogenase (NADP(+)) (EC 1.1.1.49); glucose-6-phosphate dehydrogenase [NAD(P)(+)] (EC 1.1.1.363); glucose 1-dehydrogenase [NAD(P)(+)] (EC 1.1.1.47). Genes: H6pd (PANHAL_R00551, A0A7L2W7V1)
  6-phospho-D-glucono-1,5-lactone + H2O = 6-phospho-D-gluconate + H(+) [RHEA:12556]
  D-glucose 6-phosphate + NADP(+) = 6-phospho-D-glucono-1,5-lactone + NADPH + H(+) [RHEA:15841]
  D-glucose 6-phosphate + NAD(+) = 6-phospho-D-glucono-1,5-lactone + NADH + H(+) [RHEA:38215]
  D-galactose 6-phosphate + NADP(+) = 6-phospho-D-galactono-1,5-lactone + NADPH + H(+) [RHEA:62072]
  D-glucose 6-sulfate + NADP(+) = 6-sulfo-D-glucono-1,5-lactone + NADPH + H(+) [RHEA:62080]
  D-glucosamine 6-phosphate + NADP(+) = 2-amino-2-deoxy-6-phospho-D-glucono-1,5-lactone + NADPH + 2 H(+) [RHEA:62088]
  D-glucose + NAD(+) = D-glucono-1,5-lactone + NADH + H(+) [RHEA:14293]
  2-deoxy-D-glucose 6-phosphate + NADP(+) = 2-deoxy-6-phospho-D-glucono-1,5-lactone + NADPH + H(+) [RHEA:62068]
  2-deoxy-D-glucose 6-phosphate + NAD(+) = 2-deoxy-6-phospho-D-glucono-1,5-lactone + NADH + H(+) [RHEA:62064]
  D-galactose 6-phosphate + NAD(+) = 6-phospho-D-galactono-1,5-lactone + NADH + H(+) [RHEA:62076]
  D-glucose + NADP(+) = D-glucono-1,5-lactone + NADPH + H(+) [RHEA:14405]
Step 3 of 3: phosphogluconate dehydrogenase (NADP(+)-dependent, decarboxylating) (EC 1.1.1.44). Genes: Pgd (PANHAL_R11061, A0A7L2WR95)
  6-phospho-D-gluconate + NADP(+) = D-ribulose 5-phosphate + CO2 + NADPH [RHEA:10116]
